# Inositol phosphate metabolism - Leucobacter denitrificans
KEGG pathway ldn00562
Organism: Leucobacter denitrificans (Prokaryotes > Bacteria > Actinomycetota > Leucobacter)
The steps and any description are KEGG's general ones. This genome's genes are matched to them by orthology.
Class: Metabolism > Carbohydrate metabolism

Reactions
  1D-myo-Inositol 3-phosphate => myo-Inositol. 1D-myo-Inositol 3-phosphate + H2O <=> myo-Inositol + Orthophosphate (R01187, EC 3.1.3.25). Catalysed by myo-inositol-1(or 4)-monophosphatase: H9L06_11365.
  Inositol 1-phosphate => myo-Inositol. Inositol 1-phosphate + H2O <=> myo-Inositol + Orthophosphate (R01185, EC 3.1.3.25). Catalysed by myo-inositol-1(or 4)-monophosphatase: H9L06_11365.
  3-Oxopropanoate => Acetyl-CoA. 3-Oxopropanoate + CoA + NAD+ <=> Acetyl-CoA + CO2 + NADH + H+ (R00705, EC 1.2.1.18, 1.2.1.27). Catalysed by malonate-semialdehyde dehydrogenase (acetylating) / methylmalonate-semialdehyde dehydrogenase: H9L06_07380, H9L06_07520.
  3-Oxopropanoate => Acetyl-CoA. 3-Oxopropanoate + CoA + NADP+ <=> Acetyl-CoA + CO2 + NADPH + H+ (R00706, EC 1.2.1.18). Catalysed by malonate-semialdehyde dehydrogenase (acetylating) / methylmalonate-semialdehyde dehydrogenase: H9L06_07380, H9L06_07520.
  Glycerone phosphate => D-Glyceraldehyde 3-phosphate. D-Glyceraldehyde 3-phosphate <=> Glycerone phosphate (R01015, EC 5.3.1.1). Catalysed by triosephosphate isomerase (TIM): H9L06_02295.
  myo-Inositol 4-phosphate => myo-Inositol. myo-Inositol 4-phosphate + H2O <=> myo-Inositol + Orthophosphate (R01186, EC 3.1.3.25). Catalysed by myo-inositol-1(or 4)-monophosphatase: H9L06_11365.
  D-Glucose 6-phosphate <=> 1D-myo-Inositol 3-phosphate (R07324, EC 5.5.1.4). Catalysed by myo-inositol-1-phosphate synthase: H9L06_07860.
